alpha-Linolenic acid metabolism - Acinetobacter ursingii
KEGG pathway aug00592
Organism: Acinetobacter ursingii (Prokaryotes > Bacteria > other Gammaproteobacteria > Acinetobacter)
The steps and any description are KEGG's general ones. This genome's genes are matched to them by orthology.
Only part of this genome's gene assignments is listed here.
Class: Metabolism > Lipid metabolism

## Reactions
3-Oxo-OPC8-CoA => OPC6-CoA. OPC6-CoA + Acetyl-CoA <=> CoA + 3-Oxo-OPC8-CoA (R07891, EC 2.3.1.16). Catalysed by acetyl-CoA acyltransferase: URS_1386.
3-Oxo-OPC6-CoA => OPC4-CoA. OPC4-CoA + Acetyl-CoA <=> CoA + 3-Oxo-OPC6-CoA (R07895, EC 2.3.1.16). Catalysed by acetyl-CoA acyltransferase: URS_1386.
3-Oxo-OPC4-CoA => (+)-7-Isojasmonic acid CoA. (+)-7-Isojasmonic acid CoA + Acetyl-CoA <=> CoA + 3-Oxo-OPC4-CoA (R07899, EC 2.3.1.16). Catalysed by acetyl-CoA acyltransferase: URS_1386.
Phosphatidylcholine => (9Z,12Z,15Z)-Octadecatrienoic acid. Phosphatidylcholine + H2O <=> 1-Acyl-sn-glycero-3-phosphocholine + (9Z,12Z,15Z)-Octadecatrienoic acid (R07859, EC 3.1.1.4). Catalysed by phospholipase A1/A2: URS_2555.
Phosphatidylcholine => (9Z,12Z,15Z)-Octadecatrienoic acid. Phosphatidylcholine + H2O <=> 2-Acyl-sn-glycero-3-phosphocholine + (9Z,12Z,15Z)-Octadecatrienoic acid (R07860, EC 3.1.1.32). Catalysed by phospholipase A1/A2: URS_2555.
